Organism: Piedraia hortae CBS 480.64. Proteins placed by automatic annotation (unreviewed entries).

Sub-pathway: dUMP from dCTP (dUTP route)
Step 2 of 2: dUTP diphosphatase (EC 3.6.1.23). Genes: K470DRAFT_259233 (A0A6A7BVF2)
  dUTP + H2O = dUMP + diphosphate + H(+) [RHEA:10248]

Pathway: dUMP biosynthesis (pyrimidine metabolism) in Piedraia hortae CBS 480.64.
